MapMan bin: Protein modification > phosphorylation > protein aspartate phosphatase superfamily > FCP phosphatase families > subcluster J phosphatase
Species: Selaginella moellendorffii
Database: MapMan bin assignment (PLAZA 5.0)
Identifier: 18.4.26.1.8
Parent bin: Protein modification > phosphorylation > protein aspartate phosphatase superfamily > FCP phosphatase families

Genes assigned to this bin (1):
- SMO358G0515
